Urea cycle in Dorcoceras hygrometricum

Class: Nitrogen metabolism. Proteins placed by automatic annotation (unreviewed entries).

Sub-pathway: L-ornithine and urea from L-arginine
Step 1 of 1: arginase (EC 3.5.3.1). Genes: F511_09367 (A0A2Z7A1H5)
  L-arginine + H2O = urea + L-ornithine [RHEA:20569]
